Sulfur relay system - Hydrogenovibrio crunogenus
KEGG pathway tcx04122
Organism: Hydrogenovibrio crunogenus (Prokaryotes > Bacteria > other Gammaproteobacteria > Hydrogenovibrio)
Derived from the reference map by orthology, which does not show that the pathway is active here.
Only part of this genome's gene assignments is listed here.
Class: Genetic Information Processing > Folding, sorting and degradation

## Interactions and regulation (reference wiring, genes placed by orthology)
  Key: -> activation, -| inhibition, => induced expression, =| repressed expression, --- binding, -+- dissociation, ..> indirect effect, -/- lost interaction, ... state change.
  Tcr_0159 [moaD] --- Tcr_0387 [moeB]
  Tcr_0159 [moaD] -> Tcr_0160 [MOCS2B]

## Genes
  Tcr_1099: tRNA (5-methylaminomethyl-2-thiouridylate)-methyltransferase [K00566; EC 2.8.1.13]
  Tcr_0965: Rhodanese family protein [K01011; EC 2.8.1.1, 2.8.1.2]
  Tcr_2047: Rhodanese-like thiosulfate sulfurtransferase [K01011; EC 2.8.1.1, 2.8.1.2]
  Tcr_1493: Thiamine biosynthesis protein thiI [K03151; EC 2.8.1.4]
  Tcr_0146: sulfur carrier protein [K03154]
  Tcr_0160: molybdopterin synthase subunit MoaE [K03635; EC 2.8.1.12]
  Tcr_0159: sulfur-carrier protein [K03636]
  Tcr_0162: GTP cyclohydrolase subunit MoaC [K03637; EC 4.6.1.17]
  Tcr_0158: GTP cyclohydrolase subunit MoaA [K03639; EC 4.1.99.22]
  Tcr_1547: molybdopterin adenylyltransferase [K03831; EC 2.7.7.75]
  Tcr_0353: SirA-like protein [K04085; EC 2.8.1.-]
  Tcr_0387: ThiF family protein [K21029; EC 2.7.7.80]
